Gut microbiome atlas model msp_2014: Exchange and demand reactions
Organism: unclassified Ruminococcaceae (metagenomic species pangenome msp_2014)
117 reactions.

Boundary reactions, boundary, both ways: Cl-; Cu2+; Mg; Ca2+; H2O; Fe2+; fe3; L-Alanine; L-Arginine; L-Asparagine; L-Aspartate; L-Cysteine; L-Glutamate; L-Glutamine; L-Histidine; L-Isoleucine; L-Leucine; L-Lysine; L-Methionine; L-Phenylalanine; L-Threonine; L-Tryptophan; L-Tyrosine; L-Valine; Glycine; L-Proline; Mn2+; Co2+; Folate; H+; Zn2+; L-Serine.

Boundary reactions, boundary, closed by default: Sulfate; NH3; O2; H2S; Cytidine; Cytosine; D-Alanine; Deoxyguanosine; Deoxyinosine; Deoxyuridine; D-Serine; Glycerol; GSH; Guanine; Homocysteine; L-Inositol; Ornithine; PPi; XAN; 5'-Deoxyadenosine; BET; Citrate; Cys-Gly; Glycolaldehyde; Methanol; N-Acetyl-D-glucosamine; PM; Putrescine; Sorbitol; Spermidine; Thiamin; Adenine; Nicotinamide; D-Glutamate; N-Acetyl-D-mannosamine; Siroheme; Menaquinone 7; 2-Demethylmenaquinone 8; Menaquinone 8; Ubiquinone-8; ABEE; Neu5Ac; Nicotinamide ribonucleotide; 1,2-Diacyl-sn-glycerol dioctadecanoyl; L-Fucose; Arabinan; Melitose; H2O2; Sulfite.

Boundary reactions, boundary, leaves the system: Biomass; D-Lactate; Ethanol; Formate; Propionate; CO2; Acetate; Succinate; Acetaldehyde; Choline; Acetoacetate; Formaldehyde; Fumarate; Isovaleric acid.

Boundary reactions, boundary, enters the system: Phosphate; D-Glucose; Adenosine; AMP; Deoxyadenosine; Deoxycytidine; D-Ribose; Heme; HYXN; Inosine; L-Arabinose; Niacin; Pyridoxal; Riboflavin; Sucrose; Thymidine; Uracil; Uridine; PAN; D-Mannose; beta D-Galactose; Melibiose.